MapMan bin: RNA processing > pre-mRNA splicing > U2-type-intron-specific major spliceosome > U4/U6 U5 small nuclear ribonucleoprotein particle (snRNP) > protein factor (SNU23)
Species: Sorghum bicolor
Database: MapMan bin assignment (PLAZA 5.0)
Identifier: 16.2.1.5.2
Parent bin: RNA processing > pre-mRNA splicing > U2-type-intron-specific major spliceosome > U4/U6 U5 small nuclear ribonucleoprotein particle (snRNP)

Genes assigned to this bin (1):
- LOC8084372 (zinc finger matrin-type protein 2)
